Cationic antimicrobial peptide (CAMP) resistance - Sphingomonas sanxanigenens
KEGG pathway ssan01503
Organism: Sphingomonas sanxanigenens (Prokaryotes > Bacteria > Alphaproteobacteria > Sphingomonas)
Derived from the reference map by orthology, which does not show that the pathway is active here.
Class: Human Diseases > Drug resistance: antimicrobial

Cationic antimicrobial peptides (CAMPs) play an important role in host defense against microbial infection and are key components of the innate immune response. These are found among all classes of life ranging from prokaryotes to humans. In addition to the natural peptides, thousands of synthetic variants have been produced. CAMPs weaken the integrity of the bacterial inner and outer membranes and subsequently kill bacterial cells. On the other hand, bacteria have developed a number of mechanisms against CAMPs. These resistance mechanisms include decreased affinity to CAMPs by substitution of anionic cell surface constituents with cationic molecules; biosynthesis and crosslinking of cell envelope components; external trapping mechanisms that bind or neutralize the CAMPs by direct secretion of proteins, or the release of CAMPs binding molecules from the host cell surface; membrane efflux pumps; and production of peptidases.

Interactions and regulation (reference wiring, genes placed by orthology):
* NX02_01630 [acrA] group (NX02_01630 [acrA], NX02_08605 [acrA], NX02_23240 [acrA], NX02_25725 [acrA], NX02_26265 [acrA]) binds NX02_01625 [acrB] group (NX02_01625 [acrB], NX02_08600 [acrB], NX02_25720 [acrB], NX02_26260 [acrB]).
* The complex of NX02_01630 [acrA] group + NX02_01625 [acrB] group binds NX02_02460 [tolC]/NX02_09620 [tolC]/NX02_14115 [tolC].

Genes:
* NX02_10950: hypothetical protein [K01448; EC 3.5.1.28]
* NX02_22385: cell wall hydrolase [K01448; EC 3.5.1.28]
* NX02_28995: hypothetical protein [K04771; EC 3.4.21.107]
* NX02_p0345: protease [K04771; EC 3.4.21.107]
* NX02_04025: hypothetical protein [K03767; EC 5.2.1.8]
* NX02_01630: hypothetical protein [K03585]
* NX02_08605: hypothetical protein [K03585]
* NX02_23240: hypothetical protein [K03585]
* NX02_25725: hypothetical protein [K03585]
* NX02_26265: hypothetical protein [K03585]
* NX02_01625: RND transporter [K18138]
* NX02_08600: multidrug transporter [K18138]
* NX02_23235: acriflavine resistance protein
* NX02_25720: hypothetical protein [K18138]
* NX02_26260: acriflavin resistance protein [K18138]
* NX02_02460: hypothetical protein [K12340]
* NX02_09620: hypothetical protein [K12340]
* NX02_14115: hypothetical protein [K12340]
* NX02_07060: hypothetical protein [K14205; EC 2.3.2.3]
